A KEGG organism pathway
Organism: Cohnella candida (Prokaryotes > Bacteria > Bacilli > Cohnella)
The steps and any description are KEGG's general ones. This genome's genes are matched to them by orthology.

Reactions:
- di-trans,poly-cis-Undecaprenyl diphosphate => di-trans,poly-cis-Undecaprenyl phosphate. di-trans,poly-cis-Undecaprenyl diphosphate + H2O <=> di-trans,poly-cis-Undecaprenyl phosphate + Orthophosphate (R05627, EC 3.6.1.27). Catalysed by undecaprenyl-diphosphatase: EAV92_07560, EAV92_12220; undecaprenyl-diphosphatase: EAV92_06325.
- UDP-N-acetyl-D-glucosamine + di-trans,poly-cis-Undecaprenyl phosphate => N-Acetyl-alpha-D-glucosaminyl-diphospho-ditrans,octacis-undecaprenol. UDP-N-acetyl-D-glucosamine + di-trans,poly-cis-Undecaprenyl phosphate <=> N-Acetyl-alpha-D-glucosaminyl-diphospho-ditrans,octacis-undecaprenol + UMP (R12859, EC 2.7.8.33). Catalysed by UDP-GlcNAc:undecaprenyl-phosphate/decaprenyl-phosphate GlcNAc-1-phosphate transferase: EAV92_17385.
- N-Acetyl-alpha-D-glucosaminyl-diphospho-ditrans,octacis-undecaprenol + UDP-N-acetyl-D-mannosamine => N-Acetyl-beta-D-mannosaminyl-(1->4)-N-acetyl-alpha-D-glucosaminyl-diphospho-ditrans,octacis-undecaprenol. UDP-N-acetyl-D-mannosamine + N-Acetyl-alpha-D-glucosaminyl-diphospho-ditrans,octacis-undecaprenol <=> N-Acetyl-beta-D-mannosaminyl-(1->4)-N-acetyl-alpha-D-glucosaminyl-diphospho-ditrans,octacis-undecaprenol + UDP (R06129, EC 2.4.1.187). Catalysed by N-acetylglucosaminyldiphosphoundecaprenol N-acetyl-beta-D-mannosaminyltransferase: EAV92_17390.
- UDP-D-glucose + 1,2-Diacyl-sn-glycerol => beta-Glc-DAG. UDP-D-glucose + 1,2-Diacyl-sn-glycerol <=> UDP + beta-Glc-DAG (R12898, EC 2.4.1.315). Catalysed by processive 1,2-diacylglycerol beta-glucosyltransferase: EAV92_06335, EAV92_06355, EAV92_07530, EAV92_15505.
- UDP-D-glucose + beta-Glc-DAG => Glc2-DAG. UDP-D-glucose + beta-Glc-DAG <=> UDP + Glc2-DAG (R12899, EC 2.4.1.315). Catalysed by processive 1,2-diacylglycerol beta-glucosyltransferase: EAV92_06335, EAV92_06355, EAV92_07530, EAV92_15505.
- Phosphatidylglycerol + Glc2-DAG => GroP-Glc2DAG. Phosphatidylglycerol + Glc2-DAG <=> 1,2-Diacyl-sn-glycerol + GroP-Glc2DAG (R12900, EC 2.7.8.20). Catalysed by lipoteichoic acid synthase: EAV92_03070.
- Phosphatidylglycerol + GroP-Glc2DAG => Polyglycerolphosphate lipoteichoic acid. n Phosphatidylglycerol + GroP-Glc2DAG <=> n 1,2-Diacyl-sn-glycerol + Polyglycerolphosphate lipoteichoic acid (R12901). Catalysed by lipoteichoic acid synthase: EAV92_03070.
- Phosphatidylglycerol + GroP-Gal-Glc-DAG => Polyglycerolphosphate lipoteichoic acid. n Phosphatidylglycerol + GroP-Gal-Glc-DAG <=> n 1,2-Diacyl-sn-glycerol + Polyglycerolphosphate lipoteichoic acid (R12813). Catalysed by lipoteichoic acid synthase: EAV92_03070.

Other genes on the map:
- EAV92_03860: LytR family transcriptional regulator [K01005; EC 2.7.8.-]
- EAV92_19430: LytR family transcriptional regulator [K01005; EC 2.7.8.-]
- EAV92_23965: LytR family transcriptional regulator [K01005; EC 2.7.8.-]

Name of this pathway: Teichoic acid biosynthesis - Cohnella candida
KEGG pathway coh00552
Class: Metabolism > Glycan biosynthesis and metabolism
